A KEGG organism pathway
Organism: Mycolicibacterium thermoresistibile (Prokaryotes > Bacteria > Actinomycetota > Mycolicibacterium)
Projected from a reference pathway through KEGG orthologs, so not all of it need apply to this organism.

## Reaction sequence 1
Step 1: Acetyl-CoA <=> Acetyl phosphate. Acetyl-CoA + Orthophosphate <=> CoA + Acetyl phosphate (R00230, EC 2.3.1.8). Catalysed by phosphate acetyltransferase: pta (4412656_00483).
Step 2: Acetyl phosphate <=> Acetate. ATP + Acetate <=> ADP + Acetyl phosphate (R00315, EC 2.7.2.1). Catalysed by acetate kinase: ackA (4412656_00484).

## Reaction sequence 2 (genes listed for only part of it)
Step 1: Acetyl-CoA => Pyruvate. 2 Reduced ferredoxin + Acetyl-CoA + CO2 + 2 H+ <=> 2 Oxidized ferredoxin + Pyruvate + CoA (R01196, EC 1.2.7.11). Catalysed by 2-oxoglutarate/2-oxoacid ferredoxin oxidoreductase subunit alpha: 4412656_02870; 2-oxoglutarate/2-oxoacid ferredoxin oxidoreductase subunit beta: 4412656_02869.
Step 2: Pyruvate => Phosphoenolpyruvate. ATP + Pyruvate + H2O <=> AMP + Phosphoenolpyruvate + Orthophosphate (R00199, EC 2.7.9.2). Catalysed by pyruvate, water dikinase: ppsA_6 (4412656_03556). Alternatively: ATP + Pyruvate + Orthophosphate <=> AMP + Phosphoenolpyruvate + Diphosphate (R00206, EC 2.7.9.1). Catalysed by pyruvate, orthophosphate dikinase: ppdK (4412656_00706).
Step 3: Phosphoenolpyruvate => Oxaloacetate. Orthophosphate + Oxaloacetate <=> H2O + Phosphoenolpyruvate + CO2 (R00345, EC 4.1.1.31). Catalysed by phosphoenolpyruvate carboxylase: ppc (4412656_02539).
  Alternative to steps 2-3: Pyruvate => Oxaloacetate. ATP + Pyruvate + HCO3- <=> ADP + Orthophosphate + Oxaloacetate (R00344, EC 6.4.1.1). Catalysed by pyruvate carboxylase: cfiB (4412656_01580).
Step 4: Oxaloacetate => (S)-Malate. Reaction R00342. No gene is listed for this step.
Step 5: (S)-Malate <=> Fumarate. (S)-Malate <=> Fumarate + H2O (R01082, EC 4.2.1.2). Catalysed by fumarate hydratase, class II: fumC (4412656_03546).
Step 6: Fumarate <=> Succinate. Quinone + Succinate <=> Hydroquinone + Fumarate (R02164, EC 1.3.5.1). Catalysed by succinate dehydrogenase flavoprotein subunit: sdhA_1 (4412656_00266), sdhA_2 (4412656_01110); succinate dehydrogenase iron-sulfur subunit: frdB (4412656_00265), sdhB (4412656_01109); succinate dehydrogenase cytochrome b subunit: 4412656_01112; succinate dehydrogenase membrane anchor subunit: 4412656_01111.
Step 7: Succinate => Succinyl-CoA. ATP + Succinate + CoA <=> ADP + Orthophosphate + Succinyl-CoA (R00405, EC 6.2.1.5). Catalysed by succinyl-CoA synthetase alpha subunit: sucD (4412656_03773); succinyl-CoA synthetase beta subunit: sucC (4412656_03774).
Step 8: Succinyl-CoA => 2-Oxoglutarate. 2 Reduced ferredoxin + Succinyl-CoA + CO2 + 2 H+ <=> 2 Oxidized ferredoxin + 2-Oxoglutarate + CoA (R01197, EC 1.2.7.11, 1.2.7.3). Catalysed by 2-oxoglutarate/2-oxoacid ferredoxin oxidoreductase subunit alpha: 4412656_02870; 2-oxoglutarate/2-oxoacid ferredoxin oxidoreductase subunit beta: 4412656_02869.
Step 9: 2-Oxoglutarate => Isocitrate. Isocitrate + NADP+ <=> 2-Oxoglutarate + CO2 + NADPH + H+ (R00267, EC 1.1.1.42). Catalysed by isocitrate dehydrogenase: icd2 (4412656_01098).
Step 10: Isocitrate => cis-Aconitate. Isocitrate <=> cis-Aconitate + H2O (R01900, EC 4.2.1.3). Catalysed by aconitate hydratase A / 2-methylisocitrate dehydratase: acnA (4412656_02442).
Step 11: cis-Aconitate => Citrate. Citrate <=> cis-Aconitate + H2O (R01325, EC 4.2.1.3). Catalysed by aconitate hydratase A / 2-methylisocitrate dehydratase: acnA.
Step 12: Citrate => (3S)-Citryl-CoA. Reaction R01322. No gene is listed for this step.
Step 13: (3S)-Citryl-CoA => Oxaloacetate + Acetyl-CoA. Reaction R00354. No gene is listed for this step.

## Further reactions
  Acetyl-CoA => Malonyl-CoA. ATP + Acetyl-CoA + HCO3- <=> ADP + Orthophosphate + Malonyl-CoA (R00742, EC 6.4.1.2). Catalysed by acetyl-CoA carboxylase, biotin carboxylase subunit: accC_1 (4412656_00708); acetyl-CoA carboxylase biotin carboxyl carrier protein: accB (4412656_00707), 4412656_01227.
  (S)-Methylmalonyl-CoA => (R)-Methylmalonyl-CoA. (R)-Methylmalonyl-CoA <=> (S)-Methylmalonyl-CoA (R02765, EC 5.1.99.1). Catalysed by methylmalonyl-CoA/ethylmalonyl-CoA epimerase: 4412656_03155.
  (R)-Methylmalonyl-CoA <=> Succinyl-CoA (R00833, EC 5.4.99.2). Catalysed by methylmalonyl-CoA mutase: mutA (4412656_01976), mutB (4412656_01977); methylmalonyl-CoA mutase, N-terminal domain: scpA_3 (4412656_03122); methylmalonyl-CoA mutase, C-terminal domain: scpA_2 (4412656_03121).
  2-Methylfumaryl-CoA <=> 3-Methylfumaryl-CoA (R09283, EC 5.4.1.3). Catalysed by 2-methylfumaryl-CoA isomerase: frc_7 (4412656_01628).
  Acetoacetyl-CoA => Acetyl-CoA. 2 Acetyl-CoA <=> CoA + Acetoacetyl-CoA (R00238, EC 2.3.1.9). Catalysed by acetyl-CoA C-acetyltransferase: fadI (4412656_00259), 4412656_00401, 4412656_00403, thlA_1 (4412656_01414), phbA (4412656_01426), 4412656_02282, pcaF_1 (4412656_03009), thlA_2 (4412656_03112), 4412656_03154, pcaF_2 (4412656_03199), pcaF_3 (4412656_03246), pcaF_4 (4412656_03468), 4412656_03500, thlA_3 (4412656_03587), 4412656_03772, fadA_4 (4412656_03895), 4412656_04040.
  10-Formyltetrahydrofolate => 5,10-Methenyltetrahydrofolate. 5,10-Methenyltetrahydrofolate + H2O <=> 10-Formyltetrahydrofolate + H+ (R01655, EC 3.5.4.9). Catalysed by methylenetetrahydrofolate dehydrogenase (NADP+) / methenyltetrahydrofolate cyclohydrolase: folD (4412656_01091).
  5,10-Methenyltetrahydrofolate => 5,10-Methylenetetrahydrofolate. 5,10-Methylenetetrahydrofolate + NADP+ <=> 5,10-Methenyltetrahydrofolate + NADPH (R01220, EC 1.5.1.5). Catalysed by methylenetetrahydrofolate dehydrogenase (NADP+) / methenyltetrahydrofolate cyclohydrolase: folD.
  Acetate => Acetyl-CoA. ATP + Acetate + CoA <=> AMP + Diphosphate + Acetyl-CoA (R00235, EC 6.2.1.1). Catalysed by acetyl-CoA synthetase: acs (4412656_04267).

This pathway is Carbon fixation pathways in prokaryotes - Mycolicibacterium thermoresistibile.
KEGG pathway mthn00720
Class: Metabolism > Energy metabolism

Carbon fixation is an important pathway for autotrophs living in various environments. Plants and cyanobacteria fix CO2 as organic compounds using solar energy mainly by the reductive pentose phosphate cycle (also called Calvin cycle, Calvin-Benson cycle, or Calvin-Benson-Bassham cycle). There are, at least, five additional carbon fixation pathways known to exist in autotrophic bacteria and archaea, which differ in reducing compounds, energy source, and oxygen sensitivity of enzymes. (i) The reductive citric acid cycle (Arnon-Buchanan cycle) is found in microaerophiles and anaerobes, such as green sulfur bacteria. In one complete turn of this cycle, four molecules of CO2 are fixed by the enzymes that are sensitive to oxygen, resulting in the production of one molecule of oxaloacetate, which is itself an intermediate of the cycle. (ii) The reductive acetyl-CoA pathway (Wood-Ljungdahl pathway) is found in strictly anaerobic bacteria and archaea (Proteobacteria, Planctomycetes, Spirochaetes, and Euryarchaeota), some of which are methane-forming. A bifunctional enzyme, carbon monoxide dehydrogenase/acetyl-CoA synthase, catalyzes the reactions from CO2 to CO and from CO2 to a methyl group, and then to generate acetyl-CoA. (iii) The 3-hydroxypropionate bicycle is found in some green non-sulphur bacteria of the family Chloroflexaceae. In one complete turn of this bicycle, three molecules of bicarbonate are converted into one molecule of pyruvate. In addition, this bicycle provides the secondary benefit of useful intermediates for biosynthesis: acetyl-CoA, glyoxylate, and succinyl-CoA. (iv) The hydroxypropionate-hydroxybutyrate cycle is found in aerobic Crenarchaeota, Acidianus, Metallosphaera, and Sulfolobales. Some of the intermediates and the carboxylation reactions are the same as in the 3-hydroxypropionate bicycle. One complete turn of this cycle generates two molecules of acetyl-CoA, one of which is reutilized in the the cycle and the other is removed for cell material biosynthesis. (v) The dicarboxylate-hydroxybutyrate cycle was named after its intermediates: succinate (a kind of dicarboxylate) and hydroxybutyrate. This cycle has been found only in Ignicoccus hospitals, a strictly anaerobic hyperthermophilic archaea. Recent genome study suggests that this cycle may exist in Desulfurococcales (to which Ignicoccus belongs) and Thermoproteales (a taxon close to the origin of archaea). The first half of the cycle, from acetyl-CoA to succinate-CoA, corresponds to the reductive citric acid cycle and the latter half of the cycle, from succinate-CoA to two molecules of acetyl-CoA, corresponds to the hydroxypropionate-hydroxybutyrate cycle.

## Modules complete in this genome
  Phosphate acetyltransferase-acetate kinase pathway, acetyl-CoA => acetate (M00579)
